DNA replication in Desulfovibrio fairfieldensis

Class: Genetic information processing. Proteins placed by automatic annotation (unreviewed entries).

Member: ribonucleoside-diphosphate reductase (EC 1.17.4.1). Genes: AXF13_10850 (A0A0X8JMP5)
  a 2'-deoxyribonucleoside 5'-diphosphate + [thioredoxin]-disulfide + H2O = a ribonucleoside 5'-diphosphate + [thioredoxin]-dithiol [RHEA:23252]
